Pathway: Arginine biosynthesis - Aeromonas mytilicola subsp. aquatica
KEGG pathway amyq00220
Organism: Aeromonas mytilicola subsp. aquatica (Prokaryotes > Bacteria > other Gammaproteobacteria > Aeromonas)
The steps and any description are KEGG's general ones. This genome's genes are matched to them by orthology.
Only part of this genome's gene assignments is listed here.
Class: Metabolism > Amino acid metabolism

## Ornithine biosynthesis, glutamate => ornithine (module M00028, partly present)
(1) L-Glutamate => N-Acetyl-L-glutamate. Acetyl-CoA + L-Glutamate <=> CoA + N-Acetyl-L-glutamate (R00259, EC 2.3.1.1). Catalysed by amino-acid N-acetyltransferase: argA (ACFWHB_13385).
(2) N-Acetyl-L-glutamate => N-Acetyl-L-glutamate 5-phosphate. ATP + N-Acetyl-L-glutamate <=> ADP + N-Acetyl-L-glutamate 5-phosphate (R02649, EC 2.7.2.8). Catalysed by acetylglutamate kinase: argB (ACFWHB_03240).
(3) N-Acetyl-L-glutamate 5-phosphate => N-Acetyl-L-glutamate 5-semialdehyde. N-Acetyl-L-glutamate 5-semialdehyde + Orthophosphate + NADP+ <=> N-Acetyl-L-glutamate 5-phosphate + NADPH + H+ (R03443, EC 1.2.1.38). Catalysed by N-acetyl-gamma-glutamyl-phosphate reductase: argC (ACFWHB_03235).
(4) N-Acetyl-L-glutamate 5-semialdehyde => N-Acetylornithine. Reaction R02283.
(5) N-Acetylornithine => L-Ornithine. N-Acetylornithine + H2O <=> Acetate + L-Ornithine (R00669, EC 3.5.1.16). Catalysed by acetylornithine deacetylase: argE (ACFWHB_03230).

## Further reactions
N-Acetyl-L-citrulline => L-Citrulline. N-Acetyl-L-citrulline + H2O <=> Acetate + L-Citrulline (R09107, EC 3.5.1.16). Catalysed by acetylornithine deacetylase: argE.
N-(L-Arginino)succinate => L-Arginine + Fumarate. N-(L-Arginino)succinate <=> Fumarate + L-Arginine (R01086, EC 4.3.2.1). Catalysed by argininosuccinate lyase: argH (ACFWHB_03255).
L-Glutamine => Carbamoyl phosphate. 2 ATP + L-Glutamine + HCO3- + H2O <=> 2 ADP + Orthophosphate + L-Glutamate + Carbamoyl phosphate (R00575, EC 6.3.5.5). Catalysed by carbamoyl-phosphate synthase large subunit: carB (ACFWHB_08405); carbamoyl-phosphate synthase small subunit: carA (ACFWHB_08400).
L-Glutamate <=> Ammonia. L-Glutamate + NADP+ + H2O <=> 2-Oxoglutarate + Ammonia + NADPH + H+ (R00248, EC 1.4.1.4). Catalysed by glutamate dehydrogenase (NADP+): gdhA (ACFWHB_14155).
L-Arginine <=> L-Citrulline. L-Arginine + H2O <=> L-Citrulline + Ammonia (R00552, EC 3.5.3.6). Catalysed by arginine deiminase: arcA (ACFWHB_20260).
L-Glutamine => Ammonia. L-Glutamine + H2O <=> L-Glutamate + Ammonia (R00256, EC 3.5.1.2, 6.3.5.5). Catalysed by glutaminase: glsB (ACFWHB_17065); carbamoyl-phosphate synthase large subunit: carB; carbamoyl-phosphate synthase small subunit: carA.
